L-histidine biosynthesis in Hyphomicrobium sulfonivorans

Class: Amino-acid biosynthesis. Proteins placed by automatic annotation (unreviewed entries).

Sub-pathway: L-histidine from 5-phospho-alpha-D-ribose 1-diphosphate
Step 1 of 9: ATP phosphoribosyltransferase (EC 2.4.2.17). Genes: APY04_1637 (A0A109BI07)
  1-(5-phospho-beta-D-ribosyl)-ATP + diphosphate = 5-phospho-alpha-D-ribose 1-diphosphate + ATP [RHEA:18473]
Step 2 of 9: phosphoribosyl-ATP diphosphatase (EC 3.6.1.31). Genes: hisE (APY04_2543, A0A109BDT7)
  1-(5-phospho-beta-D-ribosyl)-ATP + H2O = 1-(5-phospho-beta-D-ribosyl)-5'-AMP + diphosphate + H(+) [RHEA:22828]
Step 3 of 9: phosphoribosyl-AMP cyclohydrolase (EC 3.5.4.19); phosphoribosyl-ATP diphosphatase (EC 3.6.1.31). Genes: hisI (APY04_2246, A0A120CUW2)
  1-(5-phospho-beta-D-ribosyl)-5'-AMP + H2O = 1-(5-phospho-beta-D-ribosyl)-5-[(5-phospho-beta-D-ribosylamino)methylideneamino]imidazole-4-carboxamide [RHEA:20049]
  1-(5-phospho-beta-D-ribosyl)-ATP + H2O = 1-(5-phospho-beta-D-ribosyl)-5'-AMP + diphosphate + H(+) [RHEA:22828]
Step 4 of 9: 1-(5-phosphoribosyl)-5-[(5-phosphoribosylamino)methylideneamino]imidazole-4-carboxamide isomerase (EC 5.3.1.16). Genes: hisA (APY04_2477, A0A109BCI8)
  1-(5-phospho-beta-D-ribosyl)-5-[(5-phospho-beta-D-ribosylamino)methylideneamino]imidazole-4-carboxamide = 5-[(5-phospho-1-deoxy-D-ribulos-1-ylimino)methylamino]-1-(5-phospho-beta-D-ribosyl)imidazole-4-carboxamide [RHEA:15469]
Step 5 of 9: imidazole glycerol-phosphate synthase (EC 4.3.2.10). Genes: hisF (APY04_2478, A0A120CUH8)
  5-[(5-phospho-1-deoxy-D-ribulos-1-ylimino)methylamino]-1-(5-phospho-beta-D-ribosyl)imidazole-4-carboxamide + L-glutamine = D-erythro-1-(imidazol-4-yl)glycerol 3-phosphate + 5-amino-1-(5-phospho-beta-D-ribosyl)imidazole-4-carboxamide + L-glutamate + H(+) [RHEA:24793]
Step 5 of 9: imidazole glycerol-phosphate synthase (EC 4.3.2.10); glutaminase (EC 3.5.1.2). Genes: hisH (APY04_2472, A0A109BCL7)
  5-[(5-phospho-1-deoxy-D-ribulos-1-ylimino)methylamino]-1-(5-phospho-beta-D-ribosyl)imidazole-4-carboxamide + L-glutamine = D-erythro-1-(imidazol-4-yl)glycerol 3-phosphate + 5-amino-1-(5-phospho-beta-D-ribosyl)imidazole-4-carboxamide + L-glutamate + H(+) [RHEA:24793]
  L-glutamine + H2O = L-glutamate + NH4(+) [RHEA:15889]
Step 6 of 9: imidazoleglycerol-phosphate dehydratase (EC 4.2.1.19). Genes: hisB (APY04_2470, A0A109BCH8)
  D-erythro-1-(imidazol-4-yl)glycerol 3-phosphate = 3-(imidazol-4-yl)-2-oxopropyl phosphate + H2O [RHEA:11040]
Step 7 of 9: histidinol-phosphate transaminase (EC 2.6.1.9). Genes: hisC (APY04_3367, A0A109B941)
  L-histidinol phosphate + 2-oxoglutarate = 3-(imidazol-4-yl)-2-oxopropyl phosphate + L-glutamate [RHEA:23744]
Step 9 of 9: histidinol dehydrogenase (EC 1.1.1.23). Genes: hisD (APY04_2892, A0A120CTT0)
  L-histidinol + 2 NAD(+) + H2O = L-histidine + 2 NADH + 3 H(+) [RHEA:20641]
